Ubiquinone and other terpenoid-quinone biosynthesis in Bifidobacterium longum subsp longum NCIMB8809
Subsystem of AGORA2 Bifidobacterium longum subsp longum NCIMB8809, a genome-scale metabolic model of Bifidobacterium longum subsp longum NCIMB8809, version 2.01. It holds 18 reactions.

1. Chorismate pyruvate lyase (CHRPL), EC 4.1.3.40
   chorismate → 4-hydroxybenzoate + Pyruvate  (cytosol)
   MetaNetX MNXR1161

2. Hydroxybenzoate octaprenyltransferase (HBZOPT), EC 2.5.1.39
   4-hydroxybenzoate + all-trans-Octaprenyl diphosphate → 3-Octaprenyl-4-hydroxybenzoate + Diphosphate  (cytosol)
   MetaNetX MNXR55621

3. Octaprenyl-hydroxybenzoate decarboxylase (OPHBDC), EC 4.1.1.-
   3-Octaprenyl-4-hydroxybenzoate + H+ → 2-Octaprenylphenol + CO2  (cytosol)
   MetaNetX MNXR3978

4. 2-Octaprenylphenol hydroxylase (anaerobic) (OPHHX3)
   2-Octaprenylphenol + 2 ATP + 3 H2O + NAD+ → 2-Octaprenyl-6-hydroxyphenol + 2 ADP + 3 H+ + NADH + 2 phosphate  (cytosol)
   MetaNetX MNXR3981

5. 2-octaprenyl-6-hydroxyphenol methylase (OHPHM), EC 2.1.1.222, 2.1.1.64
   2-Octaprenyl-6-hydroxyphenol + S-Adenosyl-L-methionine → 2-Octaprenyl-6-methoxyphenol + S-Adenosyl-L-homocysteine + H+  (cytosol)
   MetaNetX MNXR3953

6. 2-octaprenyl-6-methoxyphenol hydroxylase (anaerobic) (OMPHHX3), EC 1.14.13.-
   2-Octaprenyl-6-methoxyphenol + 2 ATP + 3 H2O + NAD+ → 2-Octaprenyl-6-methoxy-1,4-benzoquinol + 2 ADP + 3 H+ + NADH + 2 phosphate  (cytosol)

7. 2-Octaprenyl-6-methoxy-benzoquinol methylase (OMBZLM), EC 2.1.1.201
   2-Octaprenyl-6-methoxy-1,4-benzoquinol + S-Adenosyl-L-methionine → 2-Octaprenyl-3-methyl-6-methoxy- 1,4-benzoquinol + S-Adenosyl-L-homocysteine + H+  (cytosol)
   MetaNetX MNXR69584

8. 2-Octaprenyl-3-methyl-6-methoxy-1,4-benzoquinol hydroxylase (anaerobic) (OMMBLHX3), EC 1.14.13.-
   2-Octaprenyl-3-methyl-6-methoxy- 1,4-benzoquinol + 2 ATP + 3 H2O + NAD+ → 2-Octaprenyl-3-methyl-5-hydroxy-6-methoxy-1,4-benzoquinol + 2 ADP + 3 H+ + NADH + 2 phosphate  (cytosol)
   MetaNetX MNXR69587

9. 3-Dimethylubiquinonol 3-methyltransferase (DMQMT), EC 2.1.1.64
   2-Octaprenyl-3-methyl-5-hydroxy-6-methoxy-1,4-benzoquinol + S-Adenosyl-L-methionine → S-Adenosyl-L-homocysteine + H+ + Ubiquinol-8  (cytosol)
   MetaNetX MNXR1632

10. S-adenosylmethione:2-demthylmenaquinone methyltransferase (menaquinone 7), reversed (AMMQT7rev), EC 2.1.1.163
   S-Adenosyl-L-homocysteine + H+ + Menaquinone 7 → 2-Demethylmenaquinone 7 + S-Adenosyl-L-methionine  (cytosol)
   MetaNetX MNXR81103

11. 1,4-dihydroxy-2-naphthoate polyprenyltransferase (DHNAOT7), EC 2.5.1.74
   2-Demethylmenaquinone 7 + CO2 + NADH + Diphosphate → 1,4-Dihydroxy-2-naphthoate + all-trans-Heptaprenyl diphosphate + NAD+  (cytosol)
   MetaNetX MNXR79883

12. 1,4-dihydroxy-2-naphthoate octaprenyltransferase (DHNAOT4), EC 2.5.1.74
   1,4-Dihydroxy-2-naphthoate + H+ + all-trans-Octaprenyl diphosphate → 2-Demethylmenaquinol 8 + CO2 + Diphosphate  (cytosol)
   MetaNetX MNXR55224

13. S-adenosylmethione:2-demthylmenaquinole methyltransferase (menaquinone 8) (AMMQLT8), EC 2.1.1.163
   2-Demethylmenaquinol 8 + S-Adenosyl-L-methionine → S-Adenosyl-L-homocysteine + H+ + Menaquinol 8  (cytosol)
   MetaNetX MNXR710

14. 2 succinyl 6 hydroxy 2 4 cyclohexadiene 1 carboxylate synthase (2S6HCC), EC 4.2.99.20, 2.2.1.9
   2-Oxoglutarate + H+ + Isochorismate ⇌ 2-Succinyl-6-hydroxy-2,4-cyclohexadiene-1-carboxylate + CO2 + Pyruvate  (cytosol)
   MetaNetX MNXR27537

15. O-succinylbenzoate-CoA synthase (SUCBZS), EC 4.2.1.-
   2-Succinyl-6-hydroxy-2,4-cyclohexadiene-1-carboxylate → H2O + o-Succinylbenzoate  (cytosol)
   MetaNetX MNXR4945

16. o-succinylbenzoate-CoA ligase (SUCBZL), EC 6.2.1.26
   ATP + CoA + o-Succinylbenzoate → AMP + Diphosphate + O-Succinylbenzoyl-CoA  (cytosol)
   MetaNetX MNXR4944

17. naphthoate synthase (NPHS), EC 4.1.3.36
   O-Succinylbenzoyl-CoA → CoA + 1,4-Dihydroxy-2-naphthoate  (cytosol)
   MetaNetX MNXR3857

18. isochorismate synthase (ICHORS), EC 5.4.99.6
   chorismate ⇌ Isochorismate  (cytosol)
   MetaNetX MNXR3070